Nucleotide metabolism

Organism: Triticum aestivum
Source: Plant Reactome R-TAE-5655149; GO: nucleotide metabolic process (GO:0009117)

Inferred computationally, by protein orthology, from the curated rice pathway; names of forms and residue numbers follow that pathway's proteins.

Parent pathway: Metabolism and regulation
Sub-pathways:
- PRPP biosynthesis I
- Ureide biosynthesis

Participating genes (sub-pathways included) (30): LOC100037659, LOC123049061, LOC123062026, LOC123062701, LOC123070730, LOC123079860, LOC123097829, LOC123113512, LOC123123044, LOC123125438, LOC123132013, LOC123136001, LOC123137999, LOC123143548, LOC123143571, LOC123145281, LOC123148462, LOC123159009, LOC123166304, TraesCS1D02G192900, TraesCS2A02G360600, TraesCS3A02G445200, TraesCS3B02G573900, TraesCS3D02G438100, TraesCS3D02G513700, TraesCS4A02G104800, TraesCS4B02G199200, TraesCS5A02G416300, TraesCS6A02G279400, TraesCS6B02G118300